Tyrosine metabolism in Lachnospiraceae nov ERR1022303
Subsystem of AGORA2 Lachnospiraceae nov ERR1022303, a genome-scale metabolic model of Lachnospiraceae nov ERR1022303, version 2.01. It holds 3 reactions and 7 genes.
Reactions are grouped by the subsystem they have in other AGORA2 strains.

reaction | equation | compartment | EC | gene rule | PMID
prephenate dehydrogenase | NAD+ + Prephenate -> 3-(4-hydroxyphenyl)pyruvate + CO2 + NADH | cytoplasm | 1.3.1.12 | ERR1022303.contigs.RAST.CDS.631 | -
Tyrosine Transaminase | 2-Oxoglutarate + L-tyrosine <-> 3-(4-hydroxyphenyl)pyruvate + L-glutamate | cytoplasm | 2.6.1.1, 2.6.1.5, 2.6.1.57, 2.6.1.9 | ERR1022303.contigs.RAST.CDS.1386 or ERR1022303.contigs.RAST.CDS.3176 or ERR1022303.contigs.RAST.CDS.100 or ERR1022303.contigs.RAST.CDS.2745 or ERR1022303.contigs.RAST.CDS.1277 or ERR1022303.contigs.RAST.CDS.100 or ERR1022303.contigs.RAST.CDS.1277 or (ERR1022303.contigs.RAST.CDS.2533 and unknown gene) | -
PrephenateNADP+ oxidoreductase(decarboxylating) | NADP+ + Prephenate -> 3-(4-hydroxyphenyl)pyruvate + CO2 + NADPH | cytoplasm | 1.3.1.13 | ERR1022303.contigs.RAST.CDS.631 | -

Genes: ERR1022303.contigs.RAST.CDS.631, ERR1022303.contigs.RAST.CDS.1386, ERR1022303.contigs.RAST.CDS.3176, ERR1022303.contigs.RAST.CDS.100, ERR1022303.contigs.RAST.CDS.2745, ERR1022303.contigs.RAST.CDS.1277, ERR1022303.contigs.RAST.CDS.2533